Chloroalkane and chloroalkene degradation in Dehalobacter sp. DCA
Subsystem of Path2Models BMID000000142248, a genome-scale metabolic model of Dehalobacter sp. DCA. It holds 4 reactions and 5 genes.
The model assigns no subsystems; reactions are grouped by the KEGG pathway of their KEGG reaction, so a group may be only a fragment of its pathway. Arrows are two-way because the pipeline did not curate directions.

1. reduced ferredoxin:acetylene oxidoreductase (ATP-hydrolysing) (MNXR10316_i), EC 1.18.6.1
   2 H(+) + reduced ferredoxin + H2O + ATP + acetylene <=> oxidized ferredoxin + ADP + phosphate + ethene  (intracellular)
   Genes: DHBDCA_p2004 or DHBDCA_p2005 or DHBDCA_p2006

2. trans-3-Chloro-2-propene-1-ol:NAD+ oxidoreductase (MNXR15972_i), EC 1.1.1.1
   H(+) + NADH(2-) + trans-3-Chloroallyl aldehyde <=> 3-chloroprop-2-en-1-ol + NAD(+)  (intracellular)
   Genes: DHBDCA_p2270

3. cis-3-chloro-2-propene-1-ol:NAD+ oxidoreductase (MNXR15973_i), EC 1.1.1.1
   H(+) + NADH(2-) + cis-3-Chloroallyl aldehyde <=> cis-3-chloroprop-2-en-1-ol + NAD(+)  (intracellular)
   Genes: DHBDCA_p2270

4. Chloroacetic acid halidohydrolase (MNXR9912_i), EC 3.8.1.10, 3.8.1.2, 3.8.1.3, 3.8.1.9
   H(+) + glycolate + Cl(-) <=> chloroacetate + H2O  (intracellular)
   Genes: DHBDCA_p1169